# Jcr4S09760.20 targets (part 2 of 3)

Organism: Jatropha curcas
Source: PlantRegMap
Method: promoter scan with the factor's binding motif, no further support

Genes with the motif in their promoter, continued:
Jcr4S15979.10, Jcr4S02084.50, Jcr4S08411.10, Jcr4S10114.10, Jcr4S03971.40, Jcr4S05128.10, Jcr4S02532.60, Jcr4S11336.20, Jcr4S06101.40, Jcr4S00865.70, Jcr4U30887.10, Jcr4S00284.120, Jcr4S20930.10, Jcr4U31212.10, Jcr4U29770.20, Jcr4S09352.50, Jcr4S08416.20, Jcr4S00312.100, Jcr4S16048.30, Jcr4S28606.10, Jcr4S02898.70, Jcr4S24338.20, Jcr4S10927.30, Jcr4S20659.10, Jcr4S11366.10,
Jcr4S00080.10, Jcr4S02650.30, Jcr4S09101.10, Jcr4S04426.20, Jcr4S02140.10, Jcr4S11433.20, Jcr4S03895.20, Jcr4S07267.40, Jcr4S04839.10, Jcr4S25659.20, Jcr4S20467.10, Jcr4S01653.60, Jcr4U32356.10, Jcr4S27770.20, Jcr4S05254.10, Jcr4S24747.10, Jcr4S07644.10, Jcr4S05411.40, Jcr4S00647.150, Jcr4S07054.20, Jcr4S01430.10, Jcr4S01422.50, Jcr4S00546.30, Jcr4S00031.130, Jcr4S00129.60,
Jcr4S04301.30, Jcr4S04674.20, Jcr4S08473.50, Jcr4S06095.30, Jcr4S04156.10, Jcr4S16980.20, Jcr4S20928.10, Jcr4S02858.10, Jcr4S17244.30, Jcr4S05602.20, Jcr4S08270.10, Jcr4S03954.10, Jcr4S26248.10, Jcr4S22134.10, Jcr4U28917.30, Jcr4S10193.20, Jcr4S00522.30, Jcr4S19588.10, Jcr4S01802.10, Jcr4S04719.10, Jcr4S15060.10, Jcr4S00269.50, Jcr4S15879.10, Jcr4S04411.10, Jcr4S12260.10,
Jcr4S09359.10, Jcr4S12616.20, Jcr4S03325.30, Jcr4U31082.40, Jcr4S19260.10, Jcr4S28077.10, Jcr4S00017.220, Jcr4S16439.20, Jcr4U34724.10, Jcr4S00358.30, Jcr4S15981.10, Jcr4S03691.10, Jcr4S18671.20, Jcr4S00127.40, Jcr4S00328.130, Jcr4S09848.10, Jcr4S10519.40, Jcr4S06081.40, Jcr4S02398.20, Jcr4S09391.10, Jcr4S09397.40, Jcr4S01556.80, Jcr4S15871.10, Jcr4S12109.10, Jcr4S01379.60,
Jcr4S02091.30, Jcr4S02168.20, Jcr4S13176.10, Jcr4S06256.10, Jcr4S07493.10, Jcr4S09527.20, Jcr4U30891.10, Jcr4S02530.20, Jcr4S00092.10, Jcr4S17610.20, Jcr4S03171.40, Jcr4S02129.30, Jcr4S19620.10, Jcr4S00579.20, Jcr4S05937.50, Jcr4S00575.60, Jcr4S06447.10, Jcr4S00344.10, Jcr4S00913.40, Jcr4S04460.30, Jcr4S23525.10, Jcr4S11951.20, Jcr4S02878.10, Jcr4S02598.30, Jcr4S04942.10,
Jcr4S02839.40, Jcr4S03335.50, Jcr4S09423.20, Jcr4S02703.10, Jcr4S12690.10, Jcr4S13596.20, Jcr4S13730.20, Jcr4S07200.10, Jcr4U37969.10, Jcr4U33168.10, Jcr4S23207.10, Jcr4S01915.80, Jcr4S02802.30, Jcr4S01707.10, Jcr4S00155.80, Jcr4S01939.40, Jcr4S07623.10, Jcr4S01398.40, Jcr4S02106.80, Jcr4S11167.20, Jcr4S05009.10, Jcr4S00961.40, Jcr4S01171.70, Jcr4S18458.10, Jcr4S26181.10,
Jcr4S10193.10, Jcr4S01023.60, Jcr4S11255.10, Jcr4S11516.30, Jcr4S00848.30, Jcr4S05961.30, Jcr4S13234.20, Jcr4U35355.10, Jcr4S07375.20, Jcr4S20093.10, Jcr4S00852.30, Jcr4S00412.40, Jcr4S27364.10, Jcr4U30544.10, Jcr4U33078.10, Jcr4S01843.20, Jcr4S08738.10, Jcr4S03634.30, Jcr4S28452.20, Jcr4S20546.30, Jcr4S15912.10, Jcr4S20520.20, Jcr4S06334.10, Jcr4S05032.10, Jcr4S08281.10,
Jcr4S03841.30, Jcr4S09514.30, Jcr4S01651.90, Jcr4S06181.20, Jcr4S13532.30, Jcr4S28422.40, Jcr4S00745.40, Jcr4S05125.20, Jcr4S01323.30, Jcr4S09086.20, Jcr4S00164.10, Jcr4S12990.10, Jcr4S01020.40, Jcr4S01111.70, Jcr4S04236.20, Jcr4S03701.20, Jcr4S27563.20, Jcr4S06106.40, Jcr4S14159.20, Jcr4S16028.10, Jcr4S01905.60, Jcr4S02525.30, Jcr4S04309.30, Jcr4U37675.10, Jcr4S02833.10,
Jcr4S19264.20, Jcr4U30979.20, Jcr4S01027.10, Jcr4S02320.60, Jcr4S11507.30, Jcr4S00788.110, Jcr4S00552.50, Jcr4U35424.10, Jcr4S04879.30, Jcr4S06166.40, Jcr4S25948.10, Jcr4S05166.30, Jcr4S09689.40, Jcr4S00493.20, Jcr4S01242.20, Jcr4S21042.10, Jcr4S07134.10, Jcr4S03078.20, Jcr4S01095.30, Jcr4S07999.40, Jcr4S24230.10, Jcr4S01381.10, Jcr4S00045.20, Jcr4S21576.30, Jcr4S00198.110,
Jcr4S03491.20, Jcr4S27324.30, Jcr4S02984.10, Jcr4S12183.20, Jcr4S01062.80, Jcr4S00456.50, Jcr4S14293.10, Jcr4S01986.30, Jcr4S00460.40, Jcr4S00969.30, Jcr4S02934.10, Jcr4S04000.30, Jcr4S04399.10, Jcr4U29658.10, Jcr4S12769.10, Jcr4S02744.40, Jcr4S04380.50, Jcr4S00326.40, Jcr4S19024.10, Jcr4S04074.20, Jcr4S00149.100, Jcr4S18891.20, Jcr4S15556.10, Jcr4S01289.10, Jcr4S21225.10,
Jcr4S00438.10, Jcr4S11478.10, Jcr4S03394.10, Jcr4S15458.10, Jcr4U35303.10, Jcr4S10916.10, Jcr4S00051.50, Jcr4S05985.20, Jcr4S07331.60, Jcr4S18860.10, Jcr4S01646.30, Jcr4S02370.90, Jcr4S23656.10, Jcr4S00173.60, Jcr4U33564.10, Jcr4S16131.30, Jcr4S00083.170, Jcr4U31035.10, Jcr4S00198.40, Jcr4S00190.120, Jcr4U32951.10, Jcr4S00200.80, Jcr4S01936.50, Jcr4S10498.10, Jcr4S02026.30,
Jcr4S11114.10, Jcr4S10793.30, Jcr4S01796.20, Jcr4S11205.40, Jcr4S02387.20, Jcr4S03025.20, Jcr4S08781.10, Jcr4S01184.10, Jcr4S12790.10, Jcr4S18274.10, Jcr4U36438.10, Jcr4S11635.10, Jcr4S00608.80, Jcr4S06822.10, Jcr4S16380.10, Jcr4S00772.20, Jcr4S08005.10, Jcr4S02543.10, Jcr4S04323.10, Jcr4S00049.140, Jcr4S18647.10, Jcr4S00263.40, Jcr4S06044.30, Jcr4U33769.10, Jcr4S04529.20,
Jcr4S02230.10, Jcr4S03494.10, Jcr4S10092.20, Jcr4S00077.160, Jcr4S00137.100, Jcr4S04568.20, Jcr4S00699.80, Jcr4U31419.10, Jcr4S16183.10, Jcr4S01280.40, Jcr4S12890.10, Jcr4S07619.10, Jcr4S04329.20, Jcr4S10865.10, Jcr4S08055.10, Jcr4S01811.20, Jcr4U30532.20, Jcr4S13156.20, Jcr4S11938.10, Jcr4S03753.10, Jcr4S03468.40, Jcr4S16739.30, Jcr4U29476.10, Jcr4S00004.140, Jcr4S01414.80,
Jcr4S10829.10, Jcr4S00350.20, Jcr4S20404.10, Jcr4U34295.10, Jcr4S00141.30, Jcr4S00435.80, Jcr4S21292.20, Jcr4S01592.20, Jcr4S00002.130, Jcr4S03291.20, Jcr4S02229.20, Jcr4S04191.10, Jcr4S01586.30, Jcr4S07282.10, Jcr4S00002.390, Jcr4S00166.40, Jcr4U34320.10, Jcr4S05769.10, Jcr4S03160.20, Jcr4S02275.20, Jcr4U31240.10, Jcr4S00433.120, Jcr4U28989.30, Jcr4S25900.20, Jcr4U33047.20,
Jcr4S08030.20, Jcr4S16011.10, Jcr4S00654.40, Jcr4S01492.10, Jcr4S07494.10, Jcr4S05413.10, Jcr4U39087.10, Jcr4S12981.10, Jcr4S03384.30, Jcr4S08552.30, Jcr4S00156.120, Jcr4S03484.10, Jcr4S01040.30, Jcr4S13356.20, Jcr4S11046.30, Jcr4S02411.20, Jcr4S00510.80, Jcr4U31628.10, Jcr4S08052.30, Jcr4S05238.50, Jcr4S00739.80, Jcr4S00948.100, Jcr4S02206.50, Jcr4S00529.100, Jcr4S09630.30,
Jcr4S06457.30, Jcr4S00488.40, Jcr4S00737.80, Jcr4S02955.40, Jcr4S03035.10, Jcr4S27086.10, Jcr4S00259.100, Jcr4S28163.10, Jcr4S02667.20, Jcr4S01000.40, Jcr4S06868.30, Jcr4U31066.20, Jcr4S08715.30, Jcr4S00584.70, Jcr4S11098.10, Jcr4S06860.20, Jcr4S00540.110, Jcr4S02510.30, Jcr4S03254.20, Jcr4S03514.30, Jcr4S10919.10, Jcr4S00528.110, Jcr4S09196.20, Jcr4S09388.10, Jcr4S00378.90,
Jcr4U34587.10, Jcr4S00031.160, Jcr4S01977.50, Jcr4S13170.40, Jcr4S28534.10, Jcr4S00874.80, Jcr4S00822.40, Jcr4S10972.20, Jcr4S01408.30, Jcr4S00458.70, Jcr4S02266.10, Jcr4S03470.40, Jcr4S00823.60, Jcr4S18020.10, Jcr4S00910.40, Jcr4S22169.10, Jcr4S03635.60, Jcr4S11977.10, Jcr4S01034.20, Jcr4S00001.200, Jcr4S14167.10, Jcr4S00418.70, Jcr4U31025.20, Jcr4S02150.30, Jcr4S10764.30,
Jcr4S03597.10, Jcr4S00843.100, Jcr4S13581.30, Jcr4S01977.10, Jcr4S08406.10, Jcr4S00228.30, Jcr4S19215.10, Jcr4S18470.10, Jcr4S15862.10, Jcr4S06250.20, Jcr4S21620.20, Jcr4U30897.10, Jcr4S08870.20, Jcr4S03222.10, Jcr4S10244.10, Jcr4S10362.10, Jcr4S27373.20, Jcr4S16481.50, Jcr4S26468.10, Jcr4S13343.10, Jcr4S11697.10, Jcr4S05048.10, Jcr4S02112.60, Jcr4S00351.80, Jcr4S25985.20,
Jcr4S00730.50, Jcr4S00381.60, Jcr4U33693.10, Jcr4S00855.90, Jcr4S05246.10, Jcr4U34524.10, Jcr4S01177.10, Jcr4S17038.10, Jcr4S02499.20, Jcr4S01779.20, Jcr4S03722.10, Jcr4S13182.20, Jcr4S00543.100, Jcr4S01614.100, Jcr4S02521.30, Jcr4S05219.20, Jcr4S14189.10, Jcr4S02339.60, Jcr4S12236.10, Jcr4S00610.140, Jcr4S00283.100, Jcr4S00241.130, Jcr4S25843.10, Jcr4S01572.10, Jcr4S03783.30,
Jcr4S03058.60, Jcr4S04819.10, Jcr4S00198.70, Jcr4S00040.80, Jcr4S00679.140, Jcr4U33337.10, Jcr4S00998.40, Jcr4S00009.90, Jcr4S12318.10, Jcr4S02864.40, Jcr4S00520.50, Jcr4S00832.20, Jcr4S16881.30, Jcr4S02604.50, Jcr4S05819.20, Jcr4S00256.60, Jcr4S26765.10, Jcr4S06872.10, Jcr4S18751.10, Jcr4S00047.50, Jcr4S02871.10, Jcr4S18378.20, Jcr4S02887.10, Jcr4S00240.180, Jcr4S01104.130,
Jcr4S23173.10, Jcr4S13316.10, Jcr4S06869.30, Jcr4S00616.60, Jcr4S03691.30, Jcr4S00114.100, Jcr4S07225.30, Jcr4S06900.10, Jcr4S20675.10, Jcr4S02051.20, Jcr4S00631.70, Jcr4S02190.70, Jcr4U32930.10, Jcr4S01922.10, Jcr4S21445.20, Jcr4S07024.10, Jcr4S06288.10, Jcr4S02290.60, Jcr4U33603.10, Jcr4S03361.30, Jcr4S08354.10, Jcr4S00600.160, Jcr4S02216.50, Jcr4S04408.10, Jcr4U28896.40,
Jcr4S25022.10, Jcr4S05435.40, Jcr4U34317.10, Jcr4S16460.10, Jcr4S02002.20, Jcr4S13487.10, Jcr4S00323.50, Jcr4S04864.40, Jcr4S08464.10, Jcr4S01051.60, Jcr4S00405.40, Jcr4S08703.10, Jcr4S00928.30, Jcr4S21558.10, Jcr4S01232.20, Jcr4S00273.130, Jcr4U29358.20, Jcr4S01658.20, Jcr4U31614.10, Jcr4S00856.60, Jcr4S00653.50, Jcr4S22541.10, Jcr4S25463.10, Jcr4S01195.20, Jcr4S09861.20,
Jcr4S00126.110, Jcr4S14239.30, Jcr4S16569.10, Jcr4S01627.60, Jcr4S21227.10, Jcr4S00665.90, Jcr4S03953.10, Jcr4S01069.20, Jcr4S00003.340, Jcr4S02009.40, Jcr4S07223.40, Jcr4S21319.10, Jcr4S16959.20, Jcr4S07682.50, Jcr4S02445.40, Jcr4U32638.10, Jcr4S13171.20, Jcr4S08052.40, Jcr4S17531.10, Jcr4S27328.10, Jcr4S03126.10, Jcr4S00087.210, Jcr4S00139.60, Jcr4S00743.10, Jcr4S09150.10,
Jcr4S11639.10, Jcr4U31024.10, Jcr4S28258.20, Jcr4S15943.30, Jcr4S00791.20, Jcr4S04739.40, Jcr4S27353.10, Jcr4S01131.90, Jcr4S15147.40, Jcr4U35633.10, Jcr4S21535.40, Jcr4S00071.180, Jcr4S00706.50, Jcr4S04410.10, Jcr4S09576.10, Jcr4S02458.20, Jcr4S00555.50, Jcr4S01833.30, Jcr4S08015.30, Jcr4U31082.30, Jcr4S00186.50, Jcr4S13694.20, Jcr4S08496.20, Jcr4S04241.80, Jcr4S00007.90,
Jcr4S03183.40, Jcr4S07170.30, Jcr4S02923.30, Jcr4S00770.60, Jcr4S00770.20, Jcr4S27979.10, Jcr4S01173.10, Jcr4S13149.20, Jcr4S00016.10, Jcr4S14702.10, Jcr4S03882.20, Jcr4S00249.110, Jcr4U29722.20, Jcr4S03520.30, Jcr4S01352.70, Jcr4S19703.20, Jcr4S18537.10, Jcr4S02751.70, Jcr4S08699.20, Jcr4S00470.80, Jcr4S09655.50, Jcr4S01386.30, Jcr4S11911.10, Jcr4U29086.10, Jcr4U30756.20,
Jcr4S09327.20, Jcr4U39004.10, Jcr4S03310.10, Jcr4S27842.10, Jcr4S05595.30, Jcr4S00021.80, Jcr4S03295.20, Jcr4S27827.10, Jcr4S10441.10, Jcr4S18911.20, Jcr4S00213.70, Jcr4S01359.10, Jcr4U31036.20, Jcr4S13148.10, Jcr4S16134.10, Jcr4S04660.10, Jcr4S05138.20, Jcr4S06455.30, Jcr4S26415.10, Jcr4S10929.10, Jcr4S12365.10, Jcr4S00057.90, Jcr4U31678.10, Jcr4S18039.10, Jcr4S04886.10,
Jcr4U29822.20, Jcr4S09777.30, Jcr4S04408.60, Jcr4S01823.40, Jcr4S10762.40, Jcr4S10792.10, Jcr4S26163.20, Jcr4S15415.10, Jcr4U31517.10, Jcr4S00585.60, Jcr4S00009.150, Jcr4S02539.80, Jcr4S04896.20, Jcr4S05709.40, Jcr4S00034.70, Jcr4S20775.40, Jcr4S11457.10, Jcr4S00421.30, Jcr4S12834.30, Jcr4U38630.10, Jcr4S00836.30, Jcr4S03400.40, Jcr4S00028.100, Jcr4S02843.140, Jcr4S09152.60,
Jcr4S00408.70, Jcr4S28306.10, Jcr4S03613.20, Jcr4S20095.10, Jcr4S00226.160, Jcr4S26071.10, Jcr4S15229.20, Jcr4S00926.30, Jcr4S00710.10, Jcr4S04263.30, Jcr4S13697.30, Jcr4S11354.20, Jcr4S04717.80, Jcr4S00447.10, Jcr4U30162.10, Jcr4S01936.10, Jcr4S08642.20, Jcr4S02288.50, Jcr4S13886.10, Jcr4S08901.10, Jcr4S08597.20, Jcr4S00798.70, Jcr4S21449.10, Jcr4S00135.180, Jcr4S16547.10,
Jcr4S08314.30, Jcr4S01147.20, Jcr4S03741.10, Jcr4S00167.130, Jcr4S00243.90, Jcr4S02332.50, Jcr4S20231.20, Jcr4S00866.70, Jcr4S10678.10, Jcr4S25476.40, Jcr4S05103.20, Jcr4S03985.10, Jcr4S09864.40, Jcr4S01426.110, Jcr4S01977.40, Jcr4S07487.10, Jcr4S24141.10, Jcr4S08422.20, Jcr4S06916.10, Jcr4S10660.10, Jcr4S02247.20, Jcr4S00435.60, Jcr4S01137.40, Jcr4S23761.10, Jcr4S02041.30,
Jcr4S25016.10, Jcr4S00004.70, Jcr4S00238.110, Jcr4S07023.40, Jcr4S04818.30, Jcr4S15884.10, Jcr4S01355.20, Jcr4S00215.60, Jcr4S16726.30, Jcr4S09632.20, Jcr4S00984.70, Jcr4S07220.20, Jcr4U28802.10, Jcr4S07634.20, Jcr4S02983.10, Jcr4S25609.10, Jcr4S13394.20, Jcr4U35372.10, Jcr4S11630.10, Jcr4S03156.50, Jcr4U34411.10, Jcr4S26055.10, Jcr4S13467.10, Jcr4S08141.10, Jcr4S12801.10,
Jcr4S01726.30, Jcr4S15108.10, Jcr4S00002.170, Jcr4S06639.30, Jcr4S06803.20, Jcr4S02196.90, Jcr4S00664.60, Jcr4S00637.50, Jcr4S26892.10, Jcr4S27010.10, Jcr4S00063.200, Jcr4S10971.40, Jcr4S20220.20, Jcr4U30977.10, Jcr4S00453.30, Jcr4S17857.10, Jcr4S08969.20, Jcr4S02210.20, Jcr4U29191.10, Jcr4S01110.50, Jcr4S02316.10, Jcr4U32373.10, Jcr4S00831.20, Jcr4U34555.10, Jcr4S08041.20,
Jcr4S05980.10, Jcr4U31784.10, Jcr4S15048.10, Jcr4S00711.70, Jcr4S01635.30, Jcr4S07308.30, Jcr4S01426.60, Jcr4U30876.10, Jcr4S08307.10, Jcr4S01308.40, Jcr4S05223.20, Jcr4U29583.10, Jcr4S00091.190, Jcr4S00720.20, Jcr4S21480.20, Jcr4S00889.30, Jcr4S13352.30, Jcr4S09889.20, Jcr4S16842.10, Jcr4S09210.50, Jcr4S06545.20, Jcr4S12511.10, Jcr4S01655.10, Jcr4U31816.20, Jcr4S06254.30,
Jcr4S21687.10, Jcr4S11028.20, Jcr4S11050.30, Jcr4S01122.100, Jcr4U31498.10, Jcr4U32245.10, Jcr4S07191.20, Jcr4S13750.10, Jcr4S01654.50, Jcr4S00957.50, Jcr4U29165.10, Jcr4U36161.10, Jcr4S03258.30, Jcr4S10340.10, Jcr4S03321.50, Jcr4U38568.10, Jcr4S01328.30, Jcr4U30996.10, Jcr4S04779.20, Jcr4S15754.10, Jcr4S09249.10, Jcr4S01203.20, Jcr4S02009.30, Jcr4S07883.20, Jcr4S22400.10,
Jcr4S08546.20, Jcr4S20423.10, Jcr4S19663.10, Jcr4S21405.30, Jcr4S06652.20, Jcr4S01618.10, Jcr4S01614.20, Jcr4S02441.10, Jcr4S14461.30, Jcr4S26953.10, Jcr4S03514.10, Jcr4S00035.100, Jcr4S02357.30, Jcr4S01181.50, Jcr4S02084.60, Jcr4S04154.20, Jcr4S00008.360, Jcr4S00700.70, Jcr4S08388.20, Jcr4S00285.10, Jcr4S19724.10, Jcr4S02872.10, Jcr4S04290.20, Jcr4S03070.30, Jcr4S06229.10,
Jcr4S09458.40, Jcr4S04488.50, Jcr4S00858.70, Jcr4S00418.50, Jcr4S01340.10, Jcr4S03594.40, Jcr4U36389.10, Jcr4U30522.10, Jcr4S01584.30, Jcr4S18162.10, Jcr4S00655.50, Jcr4S03026.20, Jcr4S00405.100, Jcr4S05351.30, Jcr4U33421.10, Jcr4S05309.10, Jcr4S08408.10, Jcr4S02178.10, Jcr4S00842.20, Jcr4S04160.50, Jcr4S05156.10, Jcr4S20217.10, Jcr4S00379.130, Jcr4S04200.20, Jcr4S00472.140,
Jcr4S00002.290, Jcr4S00708.20, Jcr4S16535.10, Jcr4S01994.80, Jcr4S09060.30, Jcr4S00022.260, Jcr4S02840.10, Jcr4S16812.20, Jcr4S01279.110, Jcr4S06926.10, Jcr4S00175.40, Jcr4S16179.10, Jcr4S10077.10, Jcr4S00464.40, Jcr4S00899.20, Jcr4S15907.10, Jcr4S01632.10, Jcr4S09586.10, Jcr4S00077.180, Jcr4U30777.10, Jcr4S17664.10, Jcr4S00059.170, Jcr4S04756.10, Jcr4S09831.30, Jcr4S18722.20,
Jcr4S01850.20, Jcr4S10926.20, Jcr4S11206.10, Jcr4S00326.80, Jcr4S09348.20, Jcr4U30830.10, Jcr4S00218.120, Jcr4U33047.10, Jcr4S04332.30, Jcr4S08395.20, Jcr4S25931.20, Jcr4S04538.50, Jcr4S22440.10, Jcr4S10737.10, Jcr4S10688.20, Jcr4S00217.30, Jcr4U33302.10, Jcr4S07701.30, Jcr4U35844.10, Jcr4S09637.20, Jcr4S09111.20, Jcr4S13357.10, Jcr4S01004.40, Jcr4S27020.10, Jcr4S08374.60,
Jcr4S26903.10, Jcr4S15149.10, Jcr4S00831.30, Jcr4S02869.40, Jcr4S00021.120, Jcr4S04724.20, Jcr4U33492.10, Jcr4S02675.10, Jcr4S00007.310, Jcr4S06827.20, Jcr4S00494.50, Jcr4S04656.10, Jcr4S11001.10, Jcr4S04571.50, Jcr4S17241.10, Jcr4S04913.40, Jcr4S21488.10, Jcr4S06663.10, Jcr4S03665.50, Jcr4S00514.100, Jcr4S01019.30, Jcr4S06853.10, Jcr4S01176.60, Jcr4S00031.10, Jcr4S16034.20,
Jcr4S12406.10, Jcr4S12883.20, Jcr4S12644.10, Jcr4S00340.110, Jcr4U29427.20, Jcr4S06240.10, Jcr4S02364.20, Jcr4S03957.40, Jcr4S10361.10, Jcr4S00494.10, Jcr4S02711.20, Jcr4S01879.50, Jcr4S13850.30, Jcr4S00297.10, Jcr4S01080.20, Jcr4S22087.10, Jcr4S00002.430, Jcr4S11084.30, Jcr4S07124.20, Jcr4S00885.20, Jcr4S01232.10, Jcr4S02729.30, Jcr4S10002.10, Jcr4S03874.10, Jcr4S01773.30,
Jcr4S25840.10, Jcr4S13007.30, Jcr4U31526.10, Jcr4S01601.10, Jcr4S06898.60, Jcr4U29045.10, Jcr4S00752.160, Jcr4S02469.20, Jcr4S21497.10, Jcr4S00003.80, Jcr4S12859.50, Jcr4S00393.20, Jcr4S27117.10, Jcr4S08711.20, Jcr4S01654.10, Jcr4S12959.40, Jcr4S21272.30, Jcr4S00576.40, Jcr4S07263.20, Jcr4S25951.20, Jcr4S04941.30, Jcr4S01954.70, Jcr4S27392.10, Jcr4S02869.50, Jcr4S01527.10,
Jcr4S00106.120, Jcr4S06589.10, Jcr4S01590.90, Jcr4S20553.10, Jcr4S15226.10, Jcr4S12366.10, Jcr4S13068.10, Jcr4S08108.20, Jcr4S13516.20, Jcr4S00254.70, Jcr4S06534.10, Jcr4S19371.10, Jcr4S14266.10, Jcr4S02313.30, Jcr4S02081.40, Jcr4S23321.10, Jcr4S06703.20, Jcr4U30532.10, Jcr4S08664.20, Jcr4S16988.20, Jcr4S11821.10, Jcr4S07158.20, Jcr4S00307.90, Jcr4S03099.10, Jcr4U38313.10,
Jcr4U31618.30, Jcr4U29371.10, Jcr4S02543.20, Jcr4S00868.20, Jcr4S16243.20, Jcr4S00512.40, Jcr4S26781.10, Jcr4S00754.20, Jcr4S00584.50, Jcr4S06434.20, Jcr4U32151.10, Jcr4S18417.10, Jcr4S02594.30, Jcr4S01159.70, Jcr4S00240.100, Jcr4S00166.30, Jcr4S21372.20, Jcr4S09997.10, Jcr4S03233.40, Jcr4S00141.150, Jcr4S01835.10, Jcr4S02848.50, Jcr4S02617.10, Jcr4S00512.70, Jcr4S00032.20,
Jcr4S13647.50, Jcr4S13767.20, Jcr4S13048.10, Jcr4S04533.20, Jcr4S05451.50, Jcr4S03890.20, Jcr4S00279.130, Jcr4S09610.20, Jcr4S16328.10, Jcr4S09728.50, Jcr4S20172.10, Jcr4S12850.20, Jcr4S08258.20, Jcr4S00428.50, Jcr4S00183.10, Jcr4S14146.20, Jcr4S15899.10, Jcr4S01984.10, Jcr4S00046.110, Jcr4S20387.20, Jcr4S04346.50, Jcr4S27062.20, Jcr4S13987.10, Jcr4S02156.30, Jcr4S11198.20,
Jcr4S27609.10, Jcr4S16780.20, Jcr4S15738.10, Jcr4S10770.10, Jcr4U36280.10, Jcr4S06963.30, Jcr4S00898.30, Jcr4S00075.70, Jcr4S01394.40, Jcr4S28459.30, Jcr4S01921.30, Jcr4S09689.20, Jcr4U30075.10, Jcr4S03878.20, Jcr4S24833.10, Jcr4S03147.20, Jcr4S08238.10, Jcr4S06130.20, Jcr4S24134.10, Jcr4S07163.20, Jcr4S03396.20, Jcr4S02582.50, Jcr4S00137.140, Jcr4U35651.20, Jcr4S08015.10,
Jcr4S02533.30, Jcr4S00098.130, Jcr4S27365.20, Jcr4S07242.60, Jcr4U32623.10, Jcr4S04684.30, Jcr4S01492.20, Jcr4S03892.40, Jcr4S00616.90, Jcr4S10216.20, Jcr4S05451.10, Jcr4S00191.30, Jcr4U29528.10, Jcr4S04273.20, Jcr4S00103.130, Jcr4S01671.40, Jcr4S01004.50, Jcr4S21556.30, Jcr4S27460.10, Jcr4S00025.90, Jcr4S01097.40, Jcr4S15858.10, Jcr4U36467.10, Jcr4S02569.30, Jcr4S06258.60,
Jcr4S04951.30, Jcr4S00044.10, Jcr4S12309.20, Jcr4S04739.30, Jcr4S13570.10, Jcr4S28652.30, Jcr4S02367.30, Jcr4S01808.30, Jcr4S01237.100, Jcr4S09717.20, Jcr4S08267.20, Jcr4S11719.30, Jcr4U31180.20, Jcr4S15883.50, Jcr4S07059.10, Jcr4S05943.60, Jcr4S04220.10, Jcr4S17358.10, Jcr4U33413.20, Jcr4U34365.10, Jcr4S26944.20, Jcr4S08278.10, Jcr4S08373.30, Jcr4S00570.90, Jcr4S00584.140,
Jcr4S07210.10, Jcr4S04802.10, Jcr4S00310.20, Jcr4S12756.10, Jcr4S05123.20, Jcr4S15653.20, Jcr4S02633.30, Jcr4S15526.10, Jcr4S27940.10, Jcr4S25694.20, Jcr4S02308.70, Jcr4S08310.10, Jcr4U29424.10, Jcr4S12776.10, Jcr4S06088.20, Jcr4U32484.10, Jcr4S20365.20, Jcr4S03458.30, Jcr4S03996.20, Jcr4S00379.100, Jcr4S10796.30, Jcr4U33343.10, Jcr4S02701.20, Jcr4S12358.20, Jcr4S05977.10,
Jcr4S00063.140, Jcr4S01290.20, Jcr4S04209.20, Jcr4S10019.10, Jcr4S26127.10, Jcr4S05117.20, Jcr4S03522.10, Jcr4S09303.10, Jcr4S14076.10, Jcr4S08377.30, Jcr4S00491.20, Jcr4S00387.180, Jcr4S06062.10, Jcr4U31046.10, Jcr4S11065.20, Jcr4U38594.10, Jcr4S24682.10, Jcr4S08276.30, Jcr4S00784.40, Jcr4S13767.10, Jcr4S01234.90, Jcr4U32014.10, Jcr4S00379.150, Jcr4S04797.10, Jcr4S02981.40,
Jcr4S28032.10, Jcr4S08193.10, Jcr4S04770.20, Jcr4S06794.10, Jcr4S11545.30, Jcr4S28262.20, Jcr4S03170.10, Jcr4S04228.20, Jcr4S00082.40, Jcr4U29710.10, Jcr4S22106.10, Jcr4S03418.40, Jcr4U30967.10, Jcr4S16376.10, Jcr4S06518.30, Jcr4S00170.40, Jcr4S01847.20, Jcr4S04797.40, Jcr4S07981.40, Jcr4S00072.120, Jcr4S07652.30, Jcr4S02743.10, Jcr4S18677.10, Jcr4U34936.20, Jcr4S02162.20,
Jcr4S00665.80, Jcr4S06012.10, Jcr4S00253.160, Jcr4S00190.130, Jcr4S04163.20, Jcr4S00779.10, Jcr4S11955.20, Jcr4S00053.80, Jcr4S05496.10, Jcr4S05943.70, Jcr4S06378.50, Jcr4S17335.10, Jcr4S25684.10, Jcr4S09774.10, Jcr4U29971.10, Jcr4S00189.20, Jcr4U31633.10, Jcr4S00707.90, Jcr4S05779.30, Jcr4S00648.20, Jcr4S00596.10, Jcr4S00367.50, Jcr4U36429.10, Jcr4S28410.10, Jcr4S23198.10,
Jcr4S00220.50, Jcr4S00593.110, Jcr4S16520.30, Jcr4S08589.10, Jcr4S20042.10, Jcr4S20173.20, Jcr4S02803.20, Jcr4S02545.10, Jcr4S17780.10, Jcr4S17329.10, Jcr4S11591.30, Jcr4U34605.10, Jcr4S11042.30, Jcr4S22592.20, Jcr4S01539.20, Jcr4S00090.40, Jcr4S15717.10, Jcr4S08267.10, Jcr4S16997.30, Jcr4S04975.50, Jcr4S00594.60, Jcr4S09246.10, Jcr4S02125.20, Jcr4S02492.10, Jcr4S01958.20,
Jcr4S18529.10, Jcr4S26828.10, Jcr4S00867.50, Jcr4S26978.10, Jcr4S16973.10, Jcr4U35659.10, Jcr4S08097.20, Jcr4S03818.70, Jcr4S03682.10, Jcr4S00923.40, Jcr4S26712.10, Jcr4S00909.20, Jcr4S11136.20, Jcr4S02287.20, Jcr4S05680.20, Jcr4S02519.10, Jcr4S26630.20, Jcr4S05075.20, Jcr4S04262.50, Jcr4S13778.30, Jcr4S11196.20, Jcr4S20074.10, Jcr4S02329.60, Jcr4S01946.10, Jcr4S12405.10,
Jcr4S00328.160, Jcr4S04386.10, Jcr4S06307.20, Jcr4S16087.10, Jcr4S08340.30, Jcr4S24993.30, Jcr4S01213.10, Jcr4S16522.10, Jcr4S00733.70, Jcr4S13245.20, Jcr4S10445.10, Jcr4S02589.20, Jcr4S03748.100, Jcr4S00154.10, Jcr4S02551.40, Jcr4U30658.10, Jcr4S10046.20, Jcr4S00582.110, Jcr4S20187.10, Jcr4S15473.10, Jcr4S04521.20, Jcr4S14043.10, Jcr4S00333.30, Jcr4S03927.10, Jcr4S27054.30,
Jcr4S11497.30, Jcr4S07877.10, Jcr4S04391.10, Jcr4S12168.10, Jcr4S00424.90, Jcr4S07402.10, Jcr4S15708.10, Jcr4U29121.10, Jcr4S11577.20, Jcr4S08037.20, Jcr4S02502.20, Jcr4S02549.20, Jcr4S03420.60, Jcr4S08386.10, Jcr4S02733.20, Jcr4S17456.10, Jcr4S01794.30, Jcr4U33225.10, Jcr4S03413.10, Jcr4S00126.90, Jcr4S13751.10, Jcr4S17524.10, Jcr4S02532.40, Jcr4S04209.10, Jcr4S06415.30,
Jcr4S03689.20, Jcr4S06578.20, Jcr4S01485.10, Jcr4S02905.20, Jcr4S08159.10, Jcr4S21177.10, Jcr4S26914.10, Jcr4S08302.10, Jcr4S15819.20, Jcr4S11651.10, Jcr4S16291.10, Jcr4S00199.110, Jcr4S01921.20, Jcr4S00013.170, Jcr4S01526.80, Jcr4S00191.70, Jcr4S02502.40, Jcr4S21129.10, Jcr4S05011.10, Jcr4S09530.20, Jcr4S14582.10, Jcr4S05663.30, Jcr4S01222.40, Jcr4S01118.60, Jcr4S20521.30,
Jcr4S13982.10, Jcr4S28496.10, Jcr4S11929.20, Jcr4S01962.90, Jcr4U30239.10, Jcr4S00436.10, Jcr4S00717.70, Jcr4S05575.10, Jcr4S02357.80, Jcr4S10823.20, Jcr4S00936.20, Jcr4S13128.20, Jcr4U35119.10, Jcr4S19928.10, Jcr4S00531.10, Jcr4S06985.20, Jcr4S10818.10, Jcr4U29439.10, Jcr4U31564.10, Jcr4S03320.10, Jcr4S00722.60, Jcr4S01508.40, Jcr4U28797.10, Jcr4S05605.20, Jcr4S01529.70,
Jcr4S02370.80, Jcr4S10436.10, Jcr4S00401.110, Jcr4S05619.20, Jcr4U29495.10, Jcr4U34373.10, Jcr4S16990.10, Jcr4S27105.10, Jcr4S09518.20, Jcr4S05497.20, Jcr4S00215.50, Jcr4S02145.30, Jcr4S15777.10, Jcr4S01167.30, Jcr4S14705.10, Jcr4S02235.20, Jcr4S01670.60, Jcr4S03497.30, Jcr4S05906.20, Jcr4S12434.10, Jcr4S02603.10, Jcr4S25652.10, Jcr4S12954.10, Jcr4U33006.10, Jcr4S15919.20,
Jcr4S14424.10, Jcr4S01770.30, Jcr4S02599.40, Jcr4S05762.30, Jcr4S14203.10, Jcr4S14674.20, Jcr4S00385.130, Jcr4U29244.10, Jcr4U30916.10, Jcr4S06674.10, Jcr4U30127.10, Jcr4S04041.40, Jcr4S02275.50, Jcr4S00674.90, Jcr4S00304.70, Jcr4S00194.10, Jcr4S09535.10, Jcr4S15727.10, Jcr4U32622.10, Jcr4S00406.30, Jcr4S00072.110, Jcr4S05122.10, Jcr4U37294.10, Jcr4S03486.30, Jcr4S06019.10,
Jcr4S01816.40, Jcr4S00731.30, Jcr4S02263.20, Jcr4S01236.30, Jcr4U36858.10, Jcr4S07059.20, Jcr4S07317.30, Jcr4S26082.20, Jcr4S03417.10, Jcr4S15102.10, Jcr4S03748.50, Jcr4S03546.60, Jcr4S10768.10, Jcr4S19569.10, Jcr4S02754.10, Jcr4S03609.20, Jcr4S17432.10, Jcr4S10446.10, Jcr4S26061.10, Jcr4S00344.20, Jcr4S12295.10, Jcr4S26786.30, Jcr4S00002.300, Jcr4S12532.10, Jcr4S20522.20,
Jcr4S03036.10, Jcr4S02411.50, Jcr4S00013.140, Jcr4S10179.20, Jcr4S21325.20, Jcr4S00504.140, Jcr4S10884.30, Jcr4S27862.30, Jcr4S03744.20, Jcr4S00484.50, Jcr4S02320.40, Jcr4S28231.10, Jcr4S06839.10, Jcr4S06161.20, Jcr4S01230.30, Jcr4S20305.20, Jcr4S00432.50, Jcr4S15798.20, Jcr4S00074.30, Jcr4S06633.10, Jcr4S00177.120, Jcr4S00609.70, Jcr4S14650.10, Jcr4S05712.20, Jcr4U30589.10,
Jcr4S06321.30, Jcr4S00680.120, Jcr4S15076.10, Jcr4S04462.60, Jcr4S01099.20, Jcr4U28984.10, Jcr4S03124.70, Jcr4S00096.230, Jcr4S23902.10, Jcr4S00504.170, Jcr4S00028.190, Jcr4S07442.20, Jcr4S00211.100, Jcr4S15803.30, Jcr4S07215.60, Jcr4U33392.10, Jcr4S06155.20, Jcr4S00668.20, Jcr4S00232.40, Jcr4S28326.10, Jcr4S00957.20, Jcr4S06785.60, Jcr4S25764.10, Jcr4S00463.40, Jcr4S00816.70,
Jcr4S01850.80, Jcr4S02652.70, Jcr4S03140.50, Jcr4S11401.20, Jcr4S01580.20, Jcr4S00617.100, Jcr4S00067.210, Jcr4S23097.10, Jcr4S17704.10, Jcr4S03659.20, Jcr4U35427.10, Jcr4S04312.20, Jcr4S05069.20, Jcr4S05574.10, Jcr4S11133.20, Jcr4S10383.10, Jcr4S05612.30, Jcr4S04826.60, Jcr4U31851.20, Jcr4S04081.30, Jcr4S00173.50, Jcr4U37748.30, Jcr4S09802.20, Jcr4S09472.10, Jcr4S04374.80
